DNA replication in Micromonospora siamensis

Class: Genetic information processing. Proteins placed by automatic annotation (unreviewed entries).

Member: ribonucleoside-diphosphate reductase (EC 1.17.4.1). Genes: GA0074704_0825 (A0A1C5H057), GA0074704_0824 (A0A1C5H0I2)
  a 2'-deoxyribonucleoside 5'-diphosphate + [thioredoxin]-disulfide + H2O = a ribonucleoside 5'-diphosphate + [thioredoxin]-dithiol [RHEA:23252]
